Pathway: Nucleotide excision repair - Clostridioides difficile 630
KEGG pathway pdc03420
Organism: Clostridioides difficile 630 (Prokaryotes > Bacteria > Clostridia > Clostridioides)
Projected from a reference pathway through KEGG orthologs, so not all of it need apply to this organism.
Class: Genetic Information Processing > Replication and repair

Genes:
  mfd (CDIF630_03814): transcription-repair coupling factor [K03723; EC 5.6.2.4]
  uvrA (CDIF630_03716): excinuclease ABC subunit [K03701]
  uvrB (CDIF630_03717): excinuclease ABC subunit [K03702]
  uvrC (CDIF630_03715): excinuclease ABC subunit [K03703]
